# RNA polymerase - Shewanella acanthi
KEGG pathway sach03020
Organism: Shewanella acanthi (Prokaryotes > Bacteria > other Gammaproteobacteria > Shewanella)
Projected from a reference pathway through KEGG orthologs, so not all of it need apply to this organism.
Only part of this genome's gene assignments is listed here.
Class: Genetic Information Processing > Transcription

Genes:
rpoA (K0H61_00890): DNA-directed RNA polymerase subunit alpha [K03040; EC 2.7.7.6]
rpoB (K0H61_00730): DNA-directed RNA polymerase subunit beta [K03043; EC 2.7.7.6]
rpoC (K0H61_00735): DNA-directed RNA polymerase subunit beta' [K03046; EC 2.7.7.6]
rpoZ (K0H61_16055): DNA-directed RNA polymerase subunit omega [K03060; EC 2.7.7.6]
